N-acetylneuraminate degradation in Jeotgalibacillus salarius

Class: Amino-sugar metabolism. Proteins placed by automatic annotation (unreviewed entries).

Sub-pathway: D-fructose 6-phosphate from N-acetylneuraminate
Step 5 of 5: glucosamine-6-phosphate deaminase (EC 3.5.99.6). Genes: nagB (E2626_13625, A0A4Y8LAY8)
  alpha-D-glucosamine 6-phosphate + H2O = beta-D-fructose 6-phosphate + NH4(+) [RHEA:12172]
